Organism: Methanobacterium bryantii. Proteins placed by automatic annotation (unreviewed entries).

Member: 7-carboxy-7-deazaguanine synthase (EC 4.3.99.3). Genes: queE (ASJ80_12645, A0A2A2H795)
  6-carboxy-5,6,7,8-tetrahydropterin + H(+) = 7-carboxy-7-carbaguanine + NH4(+) [RHEA:27974]
Member: 7-cyano-7-deazaguanine synthase (EC 6.3.4.20). Genes: queC (ASJ80_03945, A0A2A2H0U4)
  7-carboxy-7-carbaguanine + NH4(+) + 2 ATP = 7-cyano-7-carbaguanine + 2 AMP + 2 diphosphate + 2 H(+) [RHEA:27982]

Pathway: 7-cyano-7-deazaguanine biosynthesis (purine metabolism) in Methanobacterium bryantii.
